EMBL GEMs Endozoicomonas montiporae CL 33: Citric Acid Cycle
Organism: Endozoicomonas montiporae CL 33
13 reactions and 22 genes.
The model file names no subsystems; reactions are grouped by the subsystem or pathway that their identifiers have in BiGG, VMH, KEGG or MetaCyc, so a group may be only a fragment of its pathway.

1. Oxoglutarate dehydrogenase (dihydrolipoamide S-succinyltransferase) (AKGDb), EC 2.3.1.61
   Coenzyme A + S Succinyldihydrolipoamide → Succinyl-CoA + Dihydrolipoamide  (cytosol)
   Genes: WP_034874200.1

2. Succinyl-CoA synthetase (ADP-forming) (SUCOAS), EC 6.2.1.5
   ATP + Coenzyme A + Succinate ⇌ ADP + Phosphate + Succinyl-CoA  (cytosol)
   Genes: WP_034874199.1 and WP_034875370.1

3. Fumarate reductase (FRD2)
   Fumarate + Menaquinol 8 → Menaquinone 8 + Succinate  (cytosol)
   Genes: WP_034875999.1 and WP_034876002.1 and WP_034876008.1 and WP_051789933.1

4. Fumarate reductase (FRD3), EC 1.3.99.1
   2-Demethylmenaquinol 8 + Fumarate → 2-Demethylmenaquinone 8 + Succinate  (cytosol)
   Genes: WP_034875999.1 and WP_034876002.1 and WP_034876008.1 and WP_051789933.1

5. Fumarase (FUM), EC 4.2.1.2
   Fumarate + H2O ⇌ L-Malate  (cytosol)
   Genes: WP_034874129.1 or WP_034878532.1

6. Malate dehydrogenase (MDH), EC 1.1.1.37
   L-Malate + Nicotinamide adenine dinucleotide ⇌ H+ + Nicotinamide adenine dinucleotide - reduced + Oxaloacetate  (cytosol)
   Genes: WP_034877978.1 or WP_051789982.1 or WP_086936392.1

7. Citrate synthase (CS), EC 2.3.3.3
   Acetyl-CoA + H2O + Oxaloacetate → Citrate + Coenzyme A + H+  (cytosol)
   Genes: WP_034875373.1

8. Aconitase (ACONT), EC 4.2.1.3
   Citrate ⇌ Isocitrate  (cytosol)
   Genes: WP_034872788.1

9. Aconitase (half-reaction B, Isocitrate hydro-lyase) (ACONTb), EC 4.2.1.3
   Cis-Aconitate + H2O ⇌ Isocitrate  (cytosol)
   Genes: WP_034872788.1

10. Isocitrate dehydrogenase (NADP) (ICDHyr), EC 1.1.1.42
   Isocitrate + Nicotinamide adenine dinucleotide phosphate ⇌ 2-Oxoglutarate + CO2 + Nicotinamide adenine dinucleotide phosphate - reduced  (cytosol)
   Genes: WP_034873879.1 or WP_034876779.1

11. 2-Oxogluterate dehydrogenase (AKGDH), EC 2.3.1.61
   2-Oxoglutarate + Coenzyme A + Nicotinamide adenine dinucleotide → CO2 + Nicotinamide adenine dinucleotide - reduced + Succinyl-CoA  (cytosol)
   Genes: WP_034874200.1 and WP_034874201.1 and WP_034875372.1

12. Aconitase (half-reaction A, Citrate hydro-lyase) (ACONTa), EC 4.2.1.3
   Citrate ⇌ Cis-Aconitate + H2O  (cytosol)
   Genes: WP_034872788.1

13. Succinate dehydrogenase (SUCD1), EC 1.3.5.1
   Flavin adenine dinucleotide reduced + Fumarate → Flavin adenine dinucleotide oxidized + Succinate  (cytosol)
   Genes: WP_034874202.1 and WP_034874203.1 and WP_034874204.1 and WP_034874206.1